Organism: Candidatus Methanohalarchaeum thermophilum. Proteins placed by automatic annotation (unreviewed entries).

Sub-pathway: cob(II)yrinate a,c-diamide from sirohydrochlorin (anaerobic route)
Step 10 of 10: cobyrinate a,c-diamide synthase (glutamine-hydrolyzing) (EC 6.3.5.11). Genes: cbiA (BTN85_0549, A0A1Q6DUM7), cbiA (BTN85_0931, A0A1Q6DVN6)
  cob(II)yrinate + 2 L-glutamine + 2 ATP + 2 H2O = cob(II)yrinate a,c diamide + 2 L-glutamate + 2 ADP + 2 phosphate + 2 H(+) [RHEA:26289]

Sub-pathway: adenosylcobalamin from cob(II)yrinate a,c-diamide
Step 7 of 7: adenosylcobinamide-GDP ribazoletransferase (EC 2.7.8.26). Genes: cobS (BTN85_0881, A0A1Q6DVJ0)
  alpha-ribazole + adenosylcob(III)inamide-GDP = adenosylcob(III)alamin + GMP + H(+) [RHEA:16049]
  alpha-ribazole 5'-phosphate + adenosylcob(III)inamide-GDP = adenosylcob(III)alamin 5'-phosphate + GMP + H(+) [RHEA:23560]

Not placed at a step:
Other members. Genes: cobQ (BTN85_0548, A0A1Q6DUN6), BTN85_0861 (A0A1Q6DVG6), BTN85_0860 (A0A1Q6DVH2), BTN85_0858 (A0A1Q6DVJ7), cbiM (BTN85_0864, A0A1Q6DVJ8), BTN85_0863 (A0A1Q6DVN3), cobD (BTN85_0926, A0A1Q6DVP6)

Pathway: adenosylcobalamin biosynthesis (cofactor biosynthesis) in Candidatus Methanohalarchaeum thermophilum.
